One subsystem of AGORA2 Cutibacterium acnes PA 30 2 L1, a genome-scale metabolic model of Cutibacterium acnes PA 30 2 L1, version 2.01: 130 reactions and 100 genes (part 2 of 2).

- ATP [cytosol] + Glycylphenylalanine [extracellular space] + H2O [cytosol] => ADP [cytosol] + Glycylphenylalanine [cytosol] + H+ [cytosol] + phosphate [cytosol]. Glycyl-L-phenylalanine transport via ABC system, encoded by Cutibacterium_acnes_PA_30_2_L1__.RAST.CDS.2255 or (Cutibacterium_acnes_PA_30_2_L1__.RAST.CDS.2254 or Cutibacterium_acnes_PA_30_2_L1__.RAST.CDS.1332) or Cutibacterium_acnes_PA_30_2_L1__.RAST.CDS.1543 or Cutibacterium_acnes_PA_30_2_L1__.RAST.CDS.2251.
- ATP [cytosol] + Glycylproline [extracellular space] + H2O [cytosol] => ADP [cytosol] + Glycylproline [cytosol] + H+ [cytosol] + phosphate [cytosol]. Glycyl-L-proline transport via ABC system, encoded by Cutibacterium_acnes_PA_30_2_L1__.RAST.CDS.2255 or (Cutibacterium_acnes_PA_30_2_L1__.RAST.CDS.2254 or Cutibacterium_acnes_PA_30_2_L1__.RAST.CDS.1332) or Cutibacterium_acnes_PA_30_2_L1__.RAST.CDS.1543 or Cutibacterium_acnes_PA_30_2_L1__.RAST.CDS.2251.
- ATP [cytosol] + Glycyl-L-tyrosine [extracellular space] + H2O [cytosol] => ADP [cytosol] + Glycyl-L-tyrosine [cytosol] + H+ [cytosol] + phosphate [cytosol]. Glycyl-L-tyrosine transport via ABC system, encoded by Cutibacterium_acnes_PA_30_2_L1__.RAST.CDS.2255 or (Cutibacterium_acnes_PA_30_2_L1__.RAST.CDS.1332 or Cutibacterium_acnes_PA_30_2_L1__.RAST.CDS.2254) or Cutibacterium_acnes_PA_30_2_L1__.RAST.CDS.1543 or Cutibacterium_acnes_PA_30_2_L1__.RAST.CDS.2251.
- Glycine [extracellular space] + H+ [extracellular space] <=> Glycine [cytosol] + H+ [cytosol]. Glycine Reversible Transport via Proton Symport, encoded by Cutibacterium_acnes_PA_30_2_L1__.RAST.CDS.2392 or Cutibacterium_acnes_PA_30_2_L1__.RAST.CDS.1735 or Cutibacterium_acnes_PA_30_2_L1__.RAST.CDS.2391 or Cutibacterium_acnes_PA_30_2_L1__.RAST.CDS.2373.
- H2O [extracellular space] <=> H2O [cytosol]. H2O Transport via Diffusion, no gene assigned.
- ATP [cytosol] + H2O [cytosol] + Protoheme [extracellular space] => ADP [cytosol] + H+ [cytosol] + Protoheme [cytosol] + phosphate [cytosol]. Heme transport via ABC system (EC 3.6.3.41), no gene assigned.
- ATP [cytosol] + H2O [cytosol] + Hg2+ [cytosol] => ADP [cytosol] + H+ [cytosol] + Hg2+ [extracellular space] + phosphate [cytosol]. Mercury (Hg+2) ABC transporter, encoded by Cutibacterium_acnes_PA_30_2_L1__.RAST.CDS.2344 or Cutibacterium_acnes_PA_30_2_L1__.RAST.CDS.749.
- Hypoxanthine [extracellular space] <=> Hypoxanthine [cytosol]. Hypoxanthine Transport, encoded by Cutibacterium_acnes_PA_30_2_L1__.RAST.CDS.505.
- H+ [extracellular space] + L-isoleucine [extracellular space] <=> H+ [cytosol] + L-isoleucine [cytosol]. L-isoleucine reversible transport via proton symport, encoded by Cutibacterium_acnes_PA_30_2_L1__.RAST.CDS.2127.
- H+ [extracellular space] + Indole [extracellular space] <=> H+ [cytosol] + Indole [cytosol]. Indole transport via proton symport, reversible, no gene assigned.
- H+ [extracellular space] + myo-inositol [extracellular space] <=> H+ [cytosol] + myo-inositol [cytosol]. Transport of Inositol via Proton Symport (EC 2.6.1.42), encoded by Cutibacterium_acnes_PA_30_2_L1__.RAST.CDS.488.
- H+ [extracellular space] + L-leucine [extracellular space] <=> H+ [cytosol] + L-leucine [cytosol]. L-leucine reversible transport via proton symport, encoded by Cutibacterium_acnes_PA_30_2_L1__.RAST.CDS.2127.
- H+ [extracellular space] + L-lysine [extracellular space] <=> H+ [cytosol] + L-lysine [cytosol]. L-lysine reversible transport via proton symport, encoded by Cutibacterium_acnes_PA_30_2_L1__.RAST.CDS.637.
- H+ [extracellular space] + L-lactate [extracellular space] <=> H+ [cytosol] + L-lactate [cytosol]. L-Lactate Reversible Transport via Proton Symport, encoded by Cutibacterium_acnes_PA_30_2_L1__.RAST.CDS.177.
- ATP [cytosol] + H2O [cytosol] + Maltohexaose [extracellular space] => ADP [cytosol] + H+ [cytosol] + Maltohexaose [cytosol] + phosphate [cytosol]. maltohexaose transport via ABC system, encoded by (Cutibacterium_acnes_PA_30_2_L1__.RAST.CDS.1746 or Cutibacterium_acnes_PA_30_2_L1__.RAST.CDS.1639) or (Cutibacterium_acnes_PA_30_2_L1__.RAST.CDS.423 or Cutibacterium_acnes_PA_30_2_L1__.RAST.CDS.1640 or Cutibacterium_acnes_PA_30_2_L1__.RAST.CDS.1747) or (Cutibacterium_acnes_PA_30_2_L1__.RAST.CDS.1745 or Cutibacterium_acnes_PA_30_2_L1__.RAST.CDS.1638).
- ATP [cytosol] + H2O [cytosol] + maltotriose [extracellular space] => ADP [cytosol] + H+ [cytosol] + maltotriose [cytosol] + phosphate [cytosol]. Maltotriose transport via ABC system (EC 3.6.3), encoded by (Cutibacterium_acnes_PA_30_2_L1__.RAST.CDS.1746 or Cutibacterium_acnes_PA_30_2_L1__.RAST.CDS.1639) and (Cutibacterium_acnes_PA_30_2_L1__.RAST.CDS.1745 or Cutibacterium_acnes_PA_30_2_L1__.RAST.CDS.1638) and (Cutibacterium_acnes_PA_30_2_L1__.RAST.CDS.423 or Cutibacterium_acnes_PA_30_2_L1__.RAST.CDS.1640 or Cutibacterium_acnes_PA_30_2_L1__.RAST.CDS.1747) and unknown gene.
- ATP [cytosol] + H2O [cytosol] + Maltose [extracellular space] => ADP [cytosol] + H+ [cytosol] + Maltose [cytosol] + phosphate [cytosol]. maltose transport via ABC system (EC 3.6.3.19), encoded by (Cutibacterium_acnes_PA_30_2_L1__.RAST.CDS.1639 or Cutibacterium_acnes_PA_30_2_L1__.RAST.CDS.1746) and (Cutibacterium_acnes_PA_30_2_L1__.RAST.CDS.1640 or Cutibacterium_acnes_PA_30_2_L1__.RAST.CDS.423 or Cutibacterium_acnes_PA_30_2_L1__.RAST.CDS.1747) and (Cutibacterium_acnes_PA_30_2_L1__.RAST.CDS.1745 or Cutibacterium_acnes_PA_30_2_L1__.RAST.CDS.1638).
- Maltose [extracellular space] + Phosphoenolpyruvate [cytosol] => Maltose 6-phosphate [cytosol] + Pyruvate [cytosol]. maltose transport via PEP:Pyr PTS, encoded by unknown genes and Cutibacterium_acnes_PA_30_2_L1__.RAST.CDS.376.
- ATP [cytosol] + H2O [cytosol] + D-Mannose [extracellular space] => ADP [cytosol] + H+ [cytosol] + D-Mannose [cytosol] + phosphate [cytosol]. mannose transport via ABC transporter, no gene assigned.
- D-Mannose [extracellular space] + Phosphoenolpyruvate [cytosol] => D-Mannose 6-phosphate [cytosol] + Pyruvate [cytosol]. D-mannose transport via PEP:Pyr PTS, encoded by Cutibacterium_acnes_PA_30_2_L1__.RAST.CDS.2336 and Cutibacterium_acnes_PA_30_2_L1__.RAST.CDS.2336 and unknown gene and Cutibacterium_acnes_PA_30_2_L1__.RAST.CDS.2336 and Cutibacterium_acnes_PA_30_2_L1__.RAST.CDS.376.
- ATP [cytosol] + H2O [cytosol] + L-methionyl-L-alanine [extracellular space] => ADP [cytosol] + H+ [cytosol] + L-methionyl-L-alanine [cytosol] + phosphate [cytosol]. L-methionyl-L-alanine transport via ABC system, encoded by Cutibacterium_acnes_PA_30_2_L1__.RAST.CDS.2255 or (Cutibacterium_acnes_PA_30_2_L1__.RAST.CDS.2254 or Cutibacterium_acnes_PA_30_2_L1__.RAST.CDS.1332) or Cutibacterium_acnes_PA_30_2_L1__.RAST.CDS.1543 or Cutibacterium_acnes_PA_30_2_L1__.RAST.CDS.2251.
- ATP [cytosol] + H2O [cytosol] + D-Methionine [extracellular space] => ADP [cytosol] + H+ [cytosol] + D-Methionine [cytosol] + phosphate [cytosol]. D-methionine transport via ABC system, encoded by Cutibacterium_acnes_PA_30_2_L1__.RAST.CDS.1861 and unknown gene and Cutibacterium_acnes_PA_30_2_L1__.RAST.CDS.1859.
- ATP [cytosol] + H2O [cytosol] + L-Methionine Sulfoxide [extracellular space] => ADP [cytosol] + H+ [cytosol] + L-Methionine Sulfoxide [cytosol] + phosphate [cytosol]. L-methionine S-oxide transport via ABC system, encoded by unknown gene and Cutibacterium_acnes_PA_30_2_L1__.RAST.CDS.1859 and Cutibacterium_acnes_PA_30_2_L1__.RAST.CDS.1861.
- ATP [cytosol] + H2O [cytosol] + L-methionine-R-sulfoxide [extracellular space] => ADP [cytosol] + H+ [cytosol] + L-methionine-R-sulfoxide [cytosol] + phosphate [cytosol]. L-methionine R-oxide transport via ABC system, encoded by Cutibacterium_acnes_PA_30_2_L1__.RAST.CDS.1861 and unknown gene and Cutibacterium_acnes_PA_30_2_L1__.RAST.CDS.1859.
- ATP [cytosol] + H2O [cytosol] + L-methionine [extracellular space] => ADP [cytosol] + H+ [cytosol] + L-methionine [cytosol] + phosphate [cytosol]. L-methionine transport via ABC system, encoded by Cutibacterium_acnes_PA_30_2_L1__.RAST.CDS.1861 and Cutibacterium_acnes_PA_30_2_L1__.RAST.CDS.1859 and unknown gene.
- Menaquinone 7 [extracellular space] => Menaquinone 7 [cytosol]. Menaquinone secretion (menaquinone 7), no gene assigned.
- D-Mannitol [extracellular space] + Phosphoenolpyruvate [cytosol] => D-Mannitol 1-phosphate [cytosol] + Pyruvate [cytosol]. mannitol transport via PEP:Pyr PTS, encoded by unknown gene and Cutibacterium_acnes_PA_30_2_L1__.RAST.CDS.972 and unknown gene and Cutibacterium_acnes_PA_30_2_L1__.RAST.CDS.376 and Cutibacterium_acnes_PA_30_2_L1__.RAST.CDS.972.
- H+ [extracellular space] + Mn2+ [extracellular space] => H+ [cytosol] + Mn2+ [cytosol]. manganese transport in via proton symport, encoded by Cutibacterium_acnes_PA_30_2_L1__.RAST.CDS.2131.
- H+ [cytosol] + Nicotinate [cytosol] <=> H+ [extracellular space] + Nicotinate [extracellular space]. Nicotinic acid transport by proton symport reversible, no gene assigned.
- H+ [extracellular space] + Sodium [cytosol] <=> H+ [cytosol] + Sodium [extracellular space]. Sodium Proton Antiporter (H:Na Is 1:1), encoded by Cutibacterium_acnes_PA_30_2_L1__.RAST.CDS.250.
- Ammonium [extracellular space] <=> Ammonium [cytosol]. Transport of Ammonium ion (EC 3.2.1.18), no gene assigned.
- NMN [extracellular space] => NMN [cytosol]. NMN permease, no gene assigned.
- H+ [extracellular space] + Nitrite [extracellular space] <=> H+ [cytosol] + Nitrite [cytosol]. nitrite transport in via proton symport, reversible, encoded by Cutibacterium_acnes_PA_30_2_L1__.RAST.CDS.321.
- H+ [extracellular space] + Nitrate [extracellular space] => H+ [cytosol] + Nitrate [cytosol]. nitrate transport in via proton symport, encoded by Cutibacterium_acnes_PA_30_2_L1__.RAST.CDS.321.
- O2 [extracellular space] => O2 [cytosol]. O2 transport in via diffusion, no gene assigned.
- H+ [extracellular space] + octadecanoate (n-C18:0) [extracellular space] => H+ [cytosol] + octadecanoate (n-C18:0) [cytosol]. Octadecanoate transport via proton symport, no gene assigned.
- ATP [cytosol] + H2O [cytosol] + Lead [cytosol] => ADP [cytosol] + H+ [cytosol] + Lead [extracellular space] + phosphate [cytosol]. Lead (Pb+2) ABC transporter, encoded by Cutibacterium_acnes_PA_30_2_L1__.RAST.CDS.2344 or Cutibacterium_acnes_PA_30_2_L1__.RAST.CDS.749.
- H+ [extracellular space] + L-phenylalanine [extracellular space] <=> H+ [cytosol] + L-phenylalanine [cytosol]. L-phenylalanine reversible transport via proton symport, encoded by unknown gene and (Cutibacterium_acnes_PA_30_2_L1__.RAST.CDS.2137 or Cutibacterium_acnes_PA_30_2_L1__.RAST.CDS.1124).
- ATP [cytosol] + H2O [cytosol] + phosphate [extracellular space] => ADP [cytosol] + H+ [cytosol] + 2 phosphate [cytosol]. phosphate transport via ABC system (EC 3.6.3.27), encoded by Cutibacterium_acnes_PA_30_2_L1__.RAST.CDS.364 and Cutibacterium_acnes_PA_30_2_L1__.RAST.CDS.366 and Cutibacterium_acnes_PA_30_2_L1__.RAST.CDS.365 and Cutibacterium_acnes_PA_30_2_L1__.RAST.CDS.363.
- H+ [extracellular space] + phosphate [extracellular space] <=> H+ [cytosol] + phosphate [cytosol]. Transport of Orthophosphate (EC 3.2.1.18), encoded by Cutibacterium_acnes_PA_30_2_L1__.RAST.CDS.2147.
- Sodium [extracellular space] + (R)-Pantothenate [extracellular space] => Sodium [cytosol] + (R)-Pantothenate [cytosol]. Pantothenate sodium symporter, no gene assigned.
- H+ [cytosol] + Propionate [cytosol] <=> H+ [extracellular space] + Propionate [extracellular space]. Propionate transport via proton symport reversible, no gene assigned.
- H+ [cytosol] + Diphosphate [cytosol] => H+ [extracellular space] + Diphosphate [extracellular space]. Diphosphate export via proton symport, encoded by Cutibacterium_acnes_PA_30_2_L1__.RAST.CDS.2147.
- ATP [cytosol] + H2O [cytosol] + L-proline [extracellular space] => ADP [cytosol] + H+ [cytosol] + phosphate [cytosol] + L-proline [cytosol]. L-proline transport via ABC system, encoded by (Cutibacterium_acnes_PA_30_2_L1__.RAST.CDS.1562 or Cutibacterium_acnes_PA_30_2_L1__.RAST.CDS.429) or Cutibacterium_acnes_PA_30_2_L1__.RAST.CDS.426.
- ATP [cytosol] + H2O [cytosol] + Pyridoxine [extracellular space] => ADP [cytosol] + H+ [cytosol] + phosphate [cytosol] + Pyridoxine [cytosol]. Pyridoxine transport via ECF transporter, no gene assigned.
- H+ [extracellular space] + Riboflavin [extracellular space] <=> H+ [cytosol] + Riboflavin [cytosol]. riboflavin transport in via proton symport reversible, no gene assigned.
- Phosphoenolpyruvate [cytosol] + Salicin [extracellular space] => Pyruvate [cytosol] + Salicin 6-phosphate [cytosol]. salicin transport via PEP:Pyr PTS, encoded by Cutibacterium_acnes_PA_30_2_L1__.RAST.CDS.376 and Cutibacterium_acnes_PA_30_2_L1__.RAST.CDS.1165 and unknown gene and Cutibacterium_acnes_PA_30_2_L1__.RAST.CDS.1165 and Cutibacterium_acnes_PA_30_2_L1__.RAST.CDS.1165.
- Phosphoenolpyruvate [cytosol] + D-glucitol [extracellular space] => Pyruvate [cytosol] + D-Sorbitol 6-phosphate [cytosol]. D sorbitol transport via PEPPyr PTS, encoded by (Cutibacterium_acnes_PA_30_2_L1__.RAST.CDS.1570 or Cutibacterium_acnes_PA_30_2_L1__.RAST.CDS.379) and Cutibacterium_acnes_PA_30_2_L1__.RAST.CDS.1569 and Cutibacterium_acnes_PA_30_2_L1__.RAST.CDS.376 and Cutibacterium_acnes_PA_30_2_L1__.RAST.CDS.1568 and unknown gene.
- H+ [extracellular space] + L-serine [extracellular space] <=> H+ [cytosol] + L-serine [cytosol]. L-serine reversible transport via proton symport, encoded by (Cutibacterium_acnes_PA_30_2_L1__.RAST.CDS.1735 or Cutibacterium_acnes_PA_30_2_L1__.RAST.CDS.2391 or Cutibacterium_acnes_PA_30_2_L1__.RAST.CDS.2373 or Cutibacterium_acnes_PA_30_2_L1__.RAST.CDS.2392) or (Cutibacterium_acnes_PA_30_2_L1__.RAST.CDS.238 or Cutibacterium_acnes_PA_30_2_L1__.RAST.CDS.239).
- H+ [extracellular space] + sulfate [extracellular space] <=> H+ [cytosol] + sulfate [cytosol]. sulfate transport in via proton symport, no gene assigned.
- ATP [cytosol] + H2O [cytosol] + Spermidine [extracellular space] => ADP [cytosol] + H+ [cytosol] + phosphate [cytosol] + Spermidine [cytosol]. spermidine transport via ABC system (EC 3.6.3.31), no gene assigned.
- H+ [extracellular space] + Succinate [extracellular space] <=> H+ [cytosol] + Succinate [cytosol]. succinate transport via proton symport, no gene assigned.
- Phosphoenolpyruvate [cytosol] + Sucrose [extracellular space] => Pyruvate [cytosol] + Sucrose 6-phosphate [cytosol]. sucrose transport via PEP:Pyr PTS (EC 2.7.1.69), encoded by unknown gene and Cutibacterium_acnes_PA_30_2_L1__.RAST.CDS.376 and unknown genes.
- ATP [cytosol] + H2O [cytosol] + Thiamin [extracellular space] => ADP [cytosol] + H+ [cytosol] + phosphate [cytosol] + Thiamin [cytosol]. thiamine transport via ABC system, encoded by unknown gene and Cutibacterium_acnes_PA_30_2_L1__.RAST.CDS.168 and Cutibacterium_acnes_PA_30_2_L1__.RAST.CDS.168.
- H+ [cytosol] + Thiamin [extracellular space] <=> H+ [extracellular space] + Thiamin [cytosol]. Thiamine Transport in via Proton Antiport, encoded by Cutibacterium_acnes_PA_30_2_L1__.RAST.CDS.2309 or Cutibacterium_acnes_PA_30_2_L1__.RAST.CDS.669.
- Phosphoenolpyruvate [cytosol] + Trehalose [extracellular space] => Pyruvate [cytosol] + alpha,alpha-Trehalose 6-phosphate [cytosol]. trehalose transport via PEP:Pyr PTS (EC 2.7.1.69), encoded by unknown gene and Cutibacterium_acnes_PA_30_2_L1__.RAST.CDS.376 and unknown genes.
- H+ [extracellular space] + L-tryptophan [extracellular space] <=> H+ [cytosol] + L-tryptophan [cytosol]. L-tryptophan reversible transport via proton symport, encoded by Cutibacterium_acnes_PA_30_2_L1__.RAST.CDS.1124 or Cutibacterium_acnes_PA_30_2_L1__.RAST.CDS.2137.
- H+ [extracellular space] + tetradecanoate (n-C14:0) [extracellular space] => H+ [cytosol] + tetradecanoate (n-C14:0) [cytosol]. Tetradecanoate transport via proton symport, no gene assigned.
- H+ [extracellular space] + L-tyrosine [extracellular space] <=> H+ [cytosol] + L-tyrosine [cytosol]. L-tyrosine reversible transport via proton symport, encoded by Cutibacterium_acnes_PA_30_2_L1__.RAST.CDS.1124 or Cutibacterium_acnes_PA_30_2_L1__.RAST.CDS.2137.
- H+ [extracellular space] + uracil [extracellular space] <=> H+ [cytosol] + uracil [cytosol]. uracil transport in via proton symport reversible, encoded by (Cutibacterium_acnes_PA_30_2_L1__.RAST.CDS.2309 or Cutibacterium_acnes_PA_30_2_L1__.RAST.CDS.669) or Cutibacterium_acnes_PA_30_2_L1__.RAST.CDS.563.
- H+ [extracellular space] + L-valine [extracellular space] <=> H+ [cytosol] + L-valine [cytosol]. L-valine reversible transport via proton symport, encoded by Cutibacterium_acnes_PA_30_2_L1__.RAST.CDS.2127.
- L-arginine [extracellular space] + Ornithine [cytosol] <=> L-arginine [cytosol] + Ornithine [extracellular space]. Y+Lat2 Utilized Transport, encoded by Cutibacterium_acnes_PA_30_2_L1__.RAST.CDS.1070 or Cutibacterium_acnes_PA_30_2_L1__.RAST.CDS.1427 or Cutibacterium_acnes_PA_30_2_L1__.RAST.CDS.628.
- Chloride [extracellular space] <=> Chloride [cytosol]. Major Facilitator(MFS) TCDB:2.A.1.14.6, encoded by Cutibacterium_acnes_PA_30_2_L1__.RAST.CDS.84 or Cutibacterium_acnes_PA_30_2_L1__.RAST.CDS.2356.
- ATP [cytosol] + Cu2+ [extracellular space] + H2O [cytosol] => ADP [cytosol] + Cu2+ [cytosol] + H+ [cytosol] + phosphate [cytosol]. Copper transport via ABC system (EC 3.6.3.4), encoded by Cutibacterium_acnes_PA_30_2_L1__.RAST.CDS.2344 or Cutibacterium_acnes_PA_30_2_L1__.RAST.CDS.749.
- ATP [cytosol] + Cu2+ [cytosol] + H2O [cytosol] => ADP [cytosol] + Cu2+ [extracellular space] + H+ [cytosol] + phosphate [cytosol]. Copper export via ATPase (EC 3.6.3, 3.6.3.4), encoded by Cutibacterium_acnes_PA_30_2_L1__.RAST.CDS.749 or Cutibacterium_acnes_PA_30_2_L1__.RAST.CDS.2344.
- ATP [cytosol] + H2O [cytosol] + magnesium [extracellular space] => ADP [cytosol] + H+ [cytosol] + magnesium [cytosol] + phosphate [cytosol]. magnesium transport via ABC system (EC 3.6.3.2), no gene assigned.
- magnesium [cytosol] <=> magnesium [extracellular space]. magnesium transport in/out via permease (no H+), encoded by Cutibacterium_acnes_PA_30_2_L1__.RAST.CDS.1815.
- ATP [cytosol] + H2O [cytosol] + D-ribose [cytosol] => ADP [cytosol] + H+ [cytosol] + phosphate [cytosol] + D-ribose [extracellular space]. D-ribose transport out via ABC system, encoded by Cutibacterium_acnes_PA_30_2_L1__.RAST.CDS.21 and Cutibacterium_acnes_PA_30_2_L1__.RAST.CDS.19 and Cutibacterium_acnes_PA_30_2_L1__.RAST.CDS.17 and Cutibacterium_acnes_PA_30_2_L1__.RAST.CDS.18.
- ATP [cytosol] + H2O [cytosol] + D-ribose [extracellular space] => ADP [cytosol] + H+ [cytosol] + phosphate [cytosol] + D-ribose [cytosol]. D-ribose transport via ABC system (EC 3.6.3.17), encoded by Cutibacterium_acnes_PA_30_2_L1__.RAST.CDS.18 and Cutibacterium_acnes_PA_30_2_L1__.RAST.CDS.17 and Cutibacterium_acnes_PA_30_2_L1__.RAST.CDS.19 and Cutibacterium_acnes_PA_30_2_L1__.RAST.CDS.21.

Subsystem: Transport, extracellular